One subsystem of EMBL GEMs Pseudacidovorax intermedius NS331, a genome-scale metabolic model of Pseudacidovorax intermedius NS331: 9 reactions and 14 genes.
The model file names no subsystems; reactions are grouped by the subsystem or pathway that their identifiers have in BiGG, VMH, KEGG or MetaCyc, so a group may be only a fragment of its pathway.

- NADP+ + D-Serine <=> 2-Aminomalonate semialdehyde + H+ + NADPH in the cytosol. D-serine dehydrogenase, encoded by WP_058642670.1.
- NADP+ + L-Serine <=> 2-Aminomalonate semialdehyde + H+ + NADPH in the cytosol. L-serine dehydrogenase (EC 1.1.1.276), encoded by WP_058642670.1 or WP_082702297.1.
- ATP + (R)-Glycerate => D-Glycerate 2-phosphate + ADP + H+ in the cytosol. Glycerate kinase (EC 2.7.1.31), encoded by WP_058641322.1.
- 3-Phospho-D-glycerate + NAD+ => 3-Phosphohydroxypyruvate + H+ + NADH in the cytosol. Phosphoglycerate dehydrogenase (EC 1.1.1.95), encoded by WP_058641145.1 or WP_058641486.1 or WP_058642281.1 or WP_058642508.1.
- 3-Phosphohydroxypyruvate + L-Glutamate => 2-Oxoglutarate + O-Phospho-L-serine in the cytosol. Phosphoserine transaminase (EC 2.6.1.52), encoded by WP_058641964.1.
- H2O + O-Phospho-L-serine => Phosphate + L-Serine in the cytosol. Phosphoserine phosphatase (L-serine) (EC 3.1.3.3), encoded by WP_058640794.1.
- L-Serine + 5,6,7,8-Tetrahydrofolate <=> Glycine + H2O + 5,10-Methylenetetrahydrofolate in the cytosol. Glycine hydroxymethyltransferase, reversible (EC 2.1.2.1), encoded by WP_058640641.1.
- L-Serine => Ammonium + Pyruvate in the cytosol. L-serine deaminase (EC 4.3.1.19), encoded by WP_058640542.1 or WP_058642579.1.
- NAD+ + L-Threonine => L-2-Amino-3-oxobutanoate + H+ + NADH in the cytosol. L-threonine dehydrogenase (EC 1.1.1.103), encoded by WP_058640216.1 or WP_058642785.1.

Genes: WP_058642670.1, WP_058640641.1, WP_058641322.1, WP_082702297.1, WP_058641145.1, WP_058641486.1, WP_058642281.1, WP_058642508.1, WP_058641964.1, WP_058640794.1, WP_058640542.1, WP_058642579.1, WP_058640216.1, WP_058642785.1

Subsystem: Glycine and Serine Metabolism